Riboflavin biosynthesis in Brevundimonas intermedia

Class: Cofactor biosynthesis. Proteins placed by automatic annotation (unreviewed entries).

Sub-pathway: 2-hydroxy-3-oxobutyl phosphate from D-ribulose 5-phosphate
Step 1 of 1: 3,4-dihydroxy-2-butanone-4-phosphate synthase (EC 4.1.99.12). Genes: ribB (EGY25_15985, A0A4Y9RQJ3)
  D-ribulose 5-phosphate = (2S)-2-hydroxy-3-oxobutyl phosphate + formate + H(+) [RHEA:18457]

Sub-pathway: riboflavin from 2-hydroxy-3-oxobutyl phosphate and 5-amino-6-(D-ribitylamino)uracil
Step 1 of 2: 6,7-dimethyl-8-ribityllumazine synthase (EC 2.5.1.78). Genes: ribH (EGY25_15980, A0A4Y9RQJ1)
  (2S)-2-hydroxy-3-oxobutyl phosphate + 5-amino-6-(D-ribitylamino)uracil = 6,7-dimethyl-8-(1-D-ribityl)lumazine + phosphate + 2 H2O + H(+) [RHEA:26152]

Not placed at a step:
Other members. Genes: EGY25_15995 (A0A4Y9RTC5)
